Sulfur Metabolism (Methanesulfonate) (SMP0434551)

Organism: Grimontia hollisae CIP 101886
Category: Metabolite Pathway / Metabolic
Propagated by homology from SMP0000944

Reactions among these elements:
1. 2-Aminoacrylic acid => 2-iminopropanoate
2. 2-iminopropanoate + Water + Hydrogen Ion => Ammonium + Pyruvic acid
3. O-Acetylserine + Hydrogen sulfide => Hydrogen Ion + Acetic acid + L-Cysteine; catalysed by cysteine synthase
4. O-Acetylserine => Hydrogen Ion + Acetic acid + L-Cysteine; catalysed by cysteine synthase
5. Adenosine triphosphate + Adenosine phosphosulfate => Adenosine diphosphate + Phosphoadenosine phosphosulfate; catalysed by Adenylyl-sulfate kinase

Proteins:
ABC transporter; Sulfate adenylyltransferase subunit 2; Sulfate adenylyltransferase subunit 1; Adenylyl-sulfate kinase; Thiosulfate sulfurtransferase glpE; Sulfurtransferase; Aspartate carbamoyltransferase regulatory chain; Cystathionine gamma-synthase; Cysteine synthase; Kinase; 3'(2'),5'-bisphosphate nucleotidase cysQ; Reductase; Phospho-2-dehydro-3-deoxyheptonate aldolase; Putrescine-binding periplasmic protein; ABC transporter permease; Pyruvate dehydrogenase

Genes in the diagram:
VHA_003424, VHA_001073

Compounds and other labels in the diagram:
2-Aminoacrylic acid; 2-iminopropanoate; ABC Transporter; Acetic acid; Adenosine 3',5'-diphosphate; Adenosine diphosphate; Adenosine phosphosulfate; Adenosine triphosphate; Aerobactin; Aminoacetaldehyde; Ammonium; Carbon dioxide; Cyanide; Flavin Mononucleotide; FMNH2; Glycine; Hydrogen Ion; Hydrogen sulfide; L-Cysteine; L-Proline; Magnesium; methanesulfonate; Molybdenum; NADP; NADPH; O-Acetylserine; oxidized thioredoxin ; Oxoglutaric acid; Oxygen; Phosphate; Phosphoadenosine phosphosulfate; Protein; Pyridoxal 5'-phosphate; Pyrophosphate; Pyruvic acid; reduced thioredoxin; Succinic acid; Sulfate; Sulfite; Taurine; Thiocyanate; Thiosulfate; Water; Betaine aldehyde

Summary:
The sulfur metabolism pathway starts in three possible ways. The first is the uptake of sulfate through an active transport reaction via a sulfate transport system containing an ATP-binding protein which hydrolyses ATP. Sulfate is converted by the sulfate adenylyltransferase enzymatic complex to adenosine phosphosulfate through the addition of adenine from a molecule of ATP, along with one phosphate group. Adenosine phosphosulfate is further converted to phoaphoadenosine phosphosulfate through an ATP hydrolysis and dehydrogenation reaction by the adenylyl-sulfate kinase. Phoaphoadenosine phosphosulfate is finally dehydrogenated and converted to sulfite by phosphoadenosine phosphosulfate reductase. This reaction requires magnesium, and adenosine 3',5'-diphosphate is the bi-product. A thioredoxin is also oxidized. Sulfite can also be produced from the dehydrogenation of cyanide along with the conversion of thiosulfate to thiocyanate by the thiosulfate sulfurtransferase enzymatic complex. Sulfite next undergoes a series of reactions that lead to the production of pyruvic acid, which is a precursor for pathways such as gluconeogenesis. The first reaction in this series is the conversion of sulfite to hydrogen sulfide through hygrogenation and the deoxygenation of sulfite to form a water molecule. The reaction is catalyzed by the sulfite reductase [NADPH] flavoprotein alpha and beta components. Siroheme, 4Fe-4S, flavin mononucleotide, and FAD function as cofactors or prosthetic groups. Hydrogen sulfide next undergoes dehydrogenation in a reversible reaction to form L-Cysteine and acetic acid, via the cysteine synthase complex and the coenzyme pyridoxal 5'-phosphate. L-Cysteine is dehydrogenated and converted to 2-aminoacrylic acid (a bronsted acid) and hydrogen sulfide(which may be reused) by a larger enzymatic complex composed of cysteine synthase A/B, protein malY, cystathionine-β-lyase, and tryptophanase, along with the coenzyme pyridoxal 5'-phosphate. 2-aminoacrylic acid isomerizes to 2-iminopropanoate, which along with a water molecule and a hydrogen ion is lastly converted to pyruvic acid and ammonium in a spontaneous fashion. The second possible initial starting point for sulfur metabolism is the import of taurine(an alternate sulfur source) into the cytoplasm via the taurine ABC transporter complex. Taurine, oxoglutaric acid, and oxygen are converted to sulfite by the alpha-ketoglutarate-dependent taurine dioxygenase. Carbon dioxide, succinic acid, and aminoacetaldehyde are bi-products of this reaction. Sulfite next enters pyruvic acid synthesis as already described. The third variant of sulfur metabolism starts with the import of an alkyl sulfate, in this case 1-butanesulfonate, into the cytoplasm via an aliphatic sulfonate ABC transporter complex which hydrolyses ATP. 1-butanesulfonate is dehydrogenated and along with oxygen is converted to sulfite and betaine aldehyde by the FMNH2-dependent alkanesulfonate monooxygenase enzyme. Water and flavin mononucleotide(which is used in a subsequent reaction as a prosthetic group) are also produced. Sulfite is next converted to pyruvic acid by the process already described.